Organism: Bordetella genomosp. 5. Proteins placed by automatic annotation (unreviewed entries).

Member: tRNA (guanine(46)-N(7))-methyltransferase (EC 2.1.1.33). Genes: trmB (CAL25_22970, A0A261T3M0)
  guanosine(46) in tRNA + S-adenosyl-L-methionine = N(7)-methylguanosine(46) in tRNA + S-adenosyl-L-homocysteine [RHEA:42708]

Pathway: N(7)-methylguanine-tRNA biosynthesis (trna modification) in Bordetella genomosp. 5.
